# Vesicle trafficking > post-Golgi trafficking > vesicle tethering > TRAPP-II complex-specific components > plant-specific component TRIPP

Organism: Aegilops tauschii
Source: MapMan bin assignment (PLAZA 5.0)

Genes assigned to this bin (1):
- AET4Gv20662200

Identifier: 22.3.4.6.5
Parent bin: Vesicle trafficking > post-Golgi trafficking > vesicle tethering > TRAPP-II complex-specific components
